EMBL GEMs Meiothermus chliarophilus DSM 9957: Lipids
Organism: Meiothermus chliarophilus DSM 9957
6 reactions and 6 genes.
The model file names no subsystems; reactions are grouped by the subsystem or pathway that their identifiers have in BiGG, VMH, KEGG or MetaCyc, so a group may be only a fragment of its pathway.

1. Acetyl CoA C acyltransferase  decanoyl CoA (ACACT5r_1), EC 2.3.1.16
   Acetyl-CoA + Decanoyl CoA <-> 3-Oxododecanoyl-CoA + CoA  (cytosol)
   Genes: WP_027892769.1

2. Acetyl CoA C acyltransferase  dodecanoyl CoA (ACACT6r_1)
   Acetyl-CoA + Dodecanoyl CoA n C120CoA <-> 3-Oxotetradecanoyl-CoA + CoA  (cytosol)
   Genes: WP_027892769.1

3. Acyl CoA dehydrogenase  2 methylbutnoyl CoA (ACOAD20), EC 1.3.99.2
   O2 + 2 2-Methylbutanoyl-CoA -> 2 H2O + 2 Trans-2-Methylbut-2-enoyl-CoA  (cytosol)
   Genes: WP_027891924.1 or WP_027892779.1 or WP_036218450.1

4. Acyl CoA dehydrogenase  decanoyl CoA (ACOAD4_1), EC 1.1.1, 1.3.99.3
   NAD+ + Decanoyl CoA <-> Trans-Dec-2-enoyl-CoA + H+ + NADH  (cytosol)
   Genes: WP_027891544.1 or WP_036218450.1

5. Acyl CoA dehydrogenase  dodecanoyl CoA (ACOAD5_1)
   NAD+ + Dodecanoyl CoA n C120CoA <-> H+ + NADH + Trans Dodec 2 enoyl CoA  (cytosol)
   Genes: WP_027891544.1 or WP_036218450.1

6. 3 hydroxyacyl CoA dehydrogenase (HACOADr)
   NAD+ + 3-Hydroxy-2-methylpropanoate -> H+ + NADH + S Methylmalonate semialdehyde  (cytosol)
   Genes: WP_027892766.1